# Protein modification > protein folding > peptidyl-prolyl isomerase (Parvulin)

Organism: Sorghum bicolor
Source: MapMan bin assignment (PLAZA 5.0)

Genes assigned to this bin (4):
- LOC8060237 (peptidyl-prolyl cis-trans isomerase NIMA-interacting 4)
- LOC8065976 (peptidyl-prolyl cis-trans isomerase Pin1)
- LOC8082555 (peptidyl-prolyl cis-trans isomerase ssp-1)
- LOC8084960 (rhodanese-like/PpiC domain-containing protein 12, chloroplastic)

Identifier: 18.13.4
Parent bin: Protein modification > protein folding
